Gut microbiome atlas model msp_1279, a genome-scale metabolic model of unclassified Ruminococcaceae (metagenomic species pangenome msp_1279): subsystems with one or two reactions
The model file names no subsystems; reactions are grouped by the subsystem or pathway that their identifiers have in BiGG, VMH, KEGG or MetaCyc, so a group may be only a fragment of its pathway.

(aminomethyl)phosphonate degradation
- H2O + PPi => 2 Phosphate + 2 H+ in the cytosol. Pyrophosphate phosphohydrolase (EC 3.6.1.1), no gene assigned.

pyruvate fermentation to acetate and lactate I
- NAD + CoA + Pyruvate => NADH + CO2 + Acetyl-CoA in the cytosol. pyruvate:NAD+ 2-oxidoreductase (CoA-acetylating) (EC 1.2.4.1, 1.8.1.4, 2.3.1.12, 1.2.1.51), no gene assigned.

superoxide radicals degradation
- 2 O2- => O2 + H2O2 in the cytosol. Superoxide:superoxide oxidoreductase (EC 1.15.1.1), no gene assigned.

Streptomycin biosynthesis
- ATP + D-Glucose => ADP + D-glucose-6-phosphate in the cytosol. ATP:D-glucose 6-phosphotransferase (EC 2.7.1.1, 2.7.1.2), no gene assigned.
- H2O + Inositol 3-phosphate => Phosphate + H+ + L-Inositol in the cytosol. 1D-myo-Inositol 3-phosphate phosphahydrolase (EC 3.1.3.25), no gene assigned.

D-Alanine metabolism
- L-Alanine <=> D-Alanine in the cytosol. L-Alanine racemase (EC 5.1.1.1), no gene assigned.
- ATP + 2 D-Alanine => ADP + Phosphate + H+ + Ala-Ala in the cytosol. D-AlanineD-Alanine ligase (ADP-forming) (EC 6.3.2.4), no gene assigned.

Synthesis and degradation of ketone bodies
- HMG-CoA <=> Acetyl-CoA + Acetoacetate in the cytosol. (S)-3-Hydroxy-3-methylglutaryl-CoA acetoacetate-lyase (EC 4.1.3.4), no gene assigned.
- Succinyl-CoA + Acetoacetate <=> Succinate + Acetoacetyl-CoA in the cytosol. Succinyl-CoA:3-oxo-acid CoA-transferase (EC 2.8.3.5), no gene assigned.

S-methyl-5-thio-alpha-D-ribose 1-phosphate degradation II
- MTTL + O-Acetyl-L-homoserine => Acetate + L-Methionine + H+ in the cytosol. O-Acetyl-L-homoserine acetate-lyase (adding methanethiol) (EC 2.5.1.49, 4.2.99.10), no gene assigned.

Phosphonate and phosphinate metabolism
- H2O + Phosphonoacetaldehyde => Phosphate + Acetaldehyde in the cytosol. 2-Phosphonoacetaldehyde phosphonohydrolase (EC 3.11.1.1), no gene assigned.
- Acetyl-CoA + Demethylphosphinothricin <=> CoA + N-Adpt in the cytosol. acetyl-CoA:demethylphosphinothricin N-acetyltransferase (EC 2.3.1.-, 2.3.1.183), no gene assigned.

beta-Alanine metabolism
- H2O + NAD + 3-Aminopropanal => NADH + 2 H+ + beta-Alanine in the cytosol. beta-Aminopropion aldehyde:NAD+ oxidoreductase (EC 1.2.1.3), no gene assigned.
- Acrylyl-CoA + FADH2 => FAD + Propionyl-CoA in the cytosol. Propanoyl-CoA:(acceptor) 2,3-oxidoreductase (EC 1.3.99.3), no gene assigned.

Carbon fixation in photosynthetic organisms
- D-fructose-6-phosphate + Glyceraldehyde3-phosphate <=> D-Xylulose5-phosphate + D-Erythrose4-phosphate in the cytosol. D-Fructose 6-phosphate:D-glyceraldehyde-3-phosphate glycolaldehyde (EC 2.2.1.1), no gene assigned.
- Sedoheptulose 1,7-bisphosphate <=> Glycerone-phosphate + D-Erythrose4-phosphate in the cytosol. Sedoheptulose 1,7-bisphosphate D-glyceraldehyde-3-phosphate-lyase (EC 4.1.2.13), no gene assigned.

Inositol phosphate metabolism
- H2O + Inositol 1-phosphate => Phosphate + H+ + L-Inositol in the cytosol. myo-Inositol 1-phosphate phosphahydrolase (EC 3.1.3.25), no gene assigned.
- H2O + Inositol 4-phosphate => Phosphate + H+ + L-Inositol in the cytosol. myo-Inositol 4-phosphate phosphahydrolase (EC 3.1.3.25), no gene assigned.

succinoglycan biosynthesis
- UDP-galactose + Undecaprenylphosphate <=> UMP + alpha-D-Galactosyl-diphosphoundecaprenol in the cytosol. UDP galactose:undecaprenyl-phosphate galactose phosphotransferase (EC 2.7.8.6), no gene assigned.

sedoheptulose bisphosphate bypass
- ATP + Sedoheptulose7-phosphate => ADP + Sedoheptulose 1,7-bisphosphate in the cytosol. ATP:Sedoheptulose 7-phosphate 1-phosphotransferase (EC 2.7.1.11), no gene assigned.

L-lysine biosynthesis I
- Pyruvate + L-Aspartate4-semialdehyde => 2 H2O + H+ + Dihydrodipicolinate in the cytosol. L-Aspartate-4-semialdehyde hydro-lyase (adding pyruvate and (EC 4.2.1.52), no gene assigned.

Tyrosine metabolism
- ATP + CoA + H+ + 4-Hydroxyphenylacetate => PPi + AMP + 4-Hydroxyphenylacetyl-CoA in the cytosol. 4-Hydroxyphenylacetate:CoA ligase (AMP-forming) (EC 6.2.1.30, 6.2.1.-), no gene assigned.
- NADH + H+ + 3,4-Dihydroxymandelaldehyde => NAD + 3,4-Dihydroxyphenylethyleneglycol in the cytosol. 3,4-Dihydroxyphenylethyleneglycol:NAD+ oxidoreductase (EC 1.1.1.1), no gene assigned.

glycocholate metabolism (bacteria)
- NADH + H+ + 3alpha,12alpha-Dihydroxy-7-oxo-5beta-cholanate => NAD + Cholate in the cytosol. 3alpha,7alpha,12alpha-Trihydroxy-5beta-cholanate:NAD+ (EC 1.1.1.159), no gene assigned.

Tropane, piperidine and pyridine alkaloid biosynthesis
- NADPH + H+ + Tropinone => NADP + Tropine in the cytosol. pseudotropine:NADP+ 3-oxidoreductase (EC 1.1.1.206, 1.1.1.236), no gene assigned.

Ascorbate and aldarate metabolism
- 2 H2O + NAD + Glucurone => NADH + 3 H+ + D-Glucarate in the cytosol. D-Glucuronolactone:NAD+ oxidoreductase (EC 1.2.1.3), no gene assigned.
- H2O + L-Galactose 1-phosphate => Phosphate + H+ + L-Galactose in the cytosol. rxn07489 (EC 3.1.3.-), no gene assigned.

Furfural degradation
- ATP + CoA + H+ + 2-Furoate => PPi + AMP + 2-Furoyl-CoA in the cytosol. 2-Furoate:CoA ligase (AMP-forming) (EC 6.2.1.31), no gene assigned.

Biosynthesis of siderophore group nonribosomal peptides
- H2O + Isochorismate => Pyruvate + 2,3-Dihydroxy-2,3-dihydrobenzoate in the cytosol. Isochorismate pyruvate-hydrolase (EC 3.3.2.1), no gene assigned.

Penicillin and cephalosporin biosynthesis
- H2O + Cephalosporin C => Acetate + H+ + Deacetylcephalosporin C in the cytosol. Cephalosporin-C acetylhdrolase (EC 3.1.1.41), no gene assigned.

superpathway of seleno-compound metabolism
- O-Acetyl-L-serine + Selenide <=> Acetate + H+ + Selenocysteine in the cytosol. O3-Acetyl-L-serine acetate-lyase (adding hydrogen sulfide) (EC 2.5.1.47), no gene assigned.

Steroid hormone biosynthesis
- H2O + Estrone 3-sulfate => Sulfate + H+ + Estrone in the cytosol. Estrone 3-sulfate sulfohydrolase (EC 3.1.6.1), no gene assigned.

D-Arginine and D-ornithine metabolism
- H2O + NADP + 2,4-Diaminopentanoate <=> NADPH + NH3 + H+ + 2-Amino-4-oxopentanoate in the cytosol. D-threo-2,4-diaminopentanoate:NADP+ oxidoreductase(phosphorylating) (EC 1.2.1.12, 1.4.1.12), no gene assigned.

lactose degradation II
- H2O + 3-Ketolactose => beta-D-Glucose + 3-Keto-beta-D-galactose in the cytosol. 3-Ketolactose galactohydrolase (EC 3.2.1.23), no gene assigned.

Aminobenzoate degradation
- NADPH + H+ + Chinone => NADP + Quinol in the cytosol. NADPH:p-benzoquinone oxidoreductase (EC 1.6.5.6, 1.6.5.2), no gene assigned.

Styrene degradation
- Acetate + Lactoyl-CoA <=> Acetyl-CoA + L-Lactate in the cytosol. rxn03798 (EC 2.8.3.1), no gene assigned.

Butirosin and neomycin biosynthesis
- NADH + FMN + H+ => NAD + FMNH2 in the cytosol. FMNH2:NAD+ oxidoreductase (EC 1.5.1.29), no gene assigned.
- NADPH + FMN + H+ => NADP + FMNH2 in the cytosol. FMNH2:NADP+ oxidoreductase (EC 1.5.1.29), no gene assigned.

Limonene and pinene degradation
- H2O + NAD + Perillaldehyde => NADH + 2 H+ + Perillic acid in the cytosol. Aldehyde:NAD+ oxidoreductase (EC 1.2.1.3), no gene assigned.

Biosynthesis of ansamycins
- ribose-5-phosphate + Aminofructose 6-phosphate => Sedoheptulose7-phosphate + Iminoerythrose 4-phosphate in the cytosol. sedoheptulose-7-phosphate:D-glyceraldehyde-3-phosphate (EC 2.2.1.1), no gene assigned.

Naphthalene degradation
- NADH + H+ + 1-Naphthaldehyde => NAD + 1-Naphthalenemethanol in the cytosol. alcohol:NAD+ oxidoreductase (EC 1.1.1.1), no gene assigned.
- NADH + H+ + 2-Naphthaldehyde => NAD + (2-Naphthyl)methanol in the cytosol. alcohol:NAD+ oxidoreductase (EC 1.1.1.1), no gene assigned.

adenosylcobalamin biosynthesis II (aerobic)
- S-Adenosyl-homocysteine + H+ + Precorrin 2 => S-Adenosyl-L-methionine + Precorrin 1 in the cytosol. S-adenosyl-L-methionine:precorrin-1 C-methyltransferase (EC 2.1.1.107), no gene assigned.
- S-Adenosyl-homocysteine + H+ + Precorrin 1 => S-Adenosyl-L-methionine + UroporphyrinogenIII in the cytosol. S-adenosyl-L-methionine:uroporphyrinogen-III C-methyltransferase (EC 2.1.1.107), no gene assigned.

glycine betaine biosynthesis IV (from glycine)
- S-Adenosyl-L-methionine + Sarcosine => S-Adenosyl-homocysteine + H+ + Dimethylglycine in the cytosol. S-adenosyl-L-methionine:sarcosine N-methyltransferase (EC 2.1.1.156, 2.1.1.157), no gene assigned.
- S-Adenosyl-homocysteine + H+ + BET => S-Adenosyl-L-methionine + Dimethylglycine in the cytosol. S-adenosyl-L-methionine:N,N-dimethylglycine N-methyltransferase (EC 2.1.1.157), no gene assigned.

long-chain fatty acid activation
- ATP + CoA + H+ + Myristic acid => PPi + AMP + Myristoyl-CoA in the cytosol. fatty-acid--CoA ligase (tetradecanoate) (EC 6.2.1.3), no gene assigned.

N-Glycan biosynthesis
- GDP-mannose + Dolichyl phosphate <=> GDP + Dolichyl phosphate D-mannose in the cytosol. GDPmannose:dolichyl-phosphate O-beta-D-mannosyltransferase (EC 2.4.1.83), no gene assigned.

S-adenosyl-L-methionine cycle I
- S-Ribosylhomocysteine => Homocysteine + 4-5-dihydroxy-2-3-pentanedione in the cytosol. S-(5-deoxy-D-ribos-5-yl)-L-homocysteine homocysteine-lyase (EC 4.4.1.21), no gene assigned.

Glycosphingolipid biosynthesis - ganglio series
- H2O + GM2 => N-Acetyl-D-chondrosamine + GM3 in the cytosol. N-Acetyl-D-galactosaminyl-(N-acetylneuraminyl)-D-galactosyl-D- (EC 3.2.1.52), no gene assigned.

vancomycin resistance I
- H2O + Ala-Ala <=> 2 D-Alanine in the cytosol. D-Ala-D-Ala dipeptidase (EC 3.4.13.22, 3.4.17.14), no gene assigned.

Biosynthesis of unsaturated fatty acids
- NADPH + H+ + 3-Oxostearoyl-CoA => NADP + 3-Hydroxystearoyl-CoA in the cytosol. rxn07573 (EC 1.1.1.-), no gene assigned.

superpathway of fatty acid biosynthesis II (plant)
- NADH + H+ + (2E)-Hexadecenoyl-[acp] => NAD + Palmitoyl-ACP in the cytosol. enoyl-[acyl-carrier-protein] reductase (NADH) (n-C16:0) (EC 1.3.1.9), no gene assigned.

superpathway of branched chain amino acid biosynthesis
- NADPH + H+ + 2-Aceto-2-hydroxybutanoate => NADP + 2,3-Dihydroxy-3-methylvalerate in the cytosol. ketol-acid reductoisomerase (2-Acetolactate) (EC 1.1.1.86), no gene assigned.

spermine and spermidine degradation I
- Acetyl-CoA + Spermidine => CoA + H+ + N1-Acetylspermidine in the cytosol. Spermidine acetyltransferase (EC 2.3.1.57), no gene assigned.

superpathway of phospholipid biosynthesis I (bacteria)
- Glycerol-3-phosphate + strcoa => CoA + 1-octadecanoyl-sn-glycerol 3-phosphate in the cytosol. stearoyl-glycerol-3-phosphate O-acyltransferase (EC 2.3.1.15), no gene assigned.

Drug metabolism - cytochrome P450
- H2O + Monoethylglycinexylidide <=> H+ + 2,6-DMA + N-Ethylglycine in the cytosol. Monoethylglycinexylidide amidohydrolase (EC 3.1.1.1), no gene assigned.

sulfide oxidation III (persulfide dioxygenase)
- H2O + O2 + S-Sulfanylglutathione => GSH + Sulfite in the cytosol. S-sulfanylglutathione:oxygen oxidoreductase (EC 1.13.11.18), no gene assigned.

ketogluconate metabolism
- NADP + L-Sorbosonate <=> NADPH + H+ + 2,5-diketo-D-gluconate in the cytosol. 2-dehydro-L-idonate:NADP+ 5-oxidoreductase (EC 1.1.1.274), no gene assigned.

ATP biosynthesis
- ADP [cytosol] + Phosphate [cytosol] + 4 H+ [extracellularC] => H2O [cytosol] + ATP [cytosol] + 3 H+ [cytosol]. ATP synthase (four protons for one ATP) (periplasm) (EC 3.6.3.14, 7.1.2.2), no gene assigned.

L-leucine degradation I
- ADP + Phosphate + Isovaleryl-CoA => ATP + CoA + Isovaleric acid in the cytosol. 4-Methyl-2-oxopentanoate:NAD+ oxidoreductase (EC 1.2.1.25), no gene assigned.